Galactose metabolism in Glycine max

Class: Carbohydrate metabolism. Proteins placed by automatic annotation (unreviewed entries).

Member: UDP-glucose 4-epimerase (EC 5.1.3.2). Genes: C6T7T2, C6T9D7, C6T9U6, C6THZ0, C6TNT8, LOC100818509 (I1JAE3), LOC100812565 (I1K694), LOC100803483 (I1K6M6), LOC100781806 (I1KP71), LOC100792137 (I1LG74), LOC100809394 (A0A0R0ILU8)
  UDP-alpha-D-glucose = UDP-alpha-D-galactose [RHEA:22168]
Other members. Genes: LOC100805114 (A0A2K7K2H0), LOC100803483 (A0A2K7KRV7)
